Organism: Asparagus officinalis
Source: MapMan bin assignment (PLAZA 5.0)

Lytic vacuole receptor (5):
evm.TU.AsparagusV1_02.377.V1.1, evm.TU.AsparagusV1_06.159.V1.1, evm.TU.AsparagusV1_08.1263.V1.1, evm.TU.AsparagusV1_08.3345.V1.1, evm.TU.AsparagusV1_08.3391.V1.1

Storage vacuole receptor (5):
evm.TU.AsparagusV1_02.691.V1.1 evm.TU.AsparagusV1_02.692.V1.1 evm.TU.AsparagusV1_04.2152.V1.1 evm.TU.AsparagusV1_04.2846.V1.1 evm.TU.AsparagusV1_09.751.V1.1

Regulatory factor (3):
evm.TU.AsparagusV1_01.1537.V1.1, evm.TU.AsparagusV1_07.470.V1.1, evm.TU.AsparagusV1_08.830.V1.1

MapMan bin: Vesicle trafficking > post-Golgi trafficking > vacuolar protein sorting
Identifier: 22.3.3
Parent bin: Vesicle trafficking > post-Golgi trafficking
Child terms with annotated genes: Vesicle trafficking > post-Golgi trafficking > vacuolar protein sorting > lytic vacuole sorting receptor (VSR) (5); Vesicle trafficking > post-Golgi trafficking > vacuolar protein sorting > storage vacuole sorting receptor (RMR) (5); Vesicle trafficking > post-Golgi trafficking > vacuolar protein sorting > regulatory factor (COV1) (3)
